Organism: Lupinus albus
Source: MapMan bin assignment (PLAZA 5.0)

Genes assigned to this bin (2):
- Lalb_Chr01g0002541
- Lalb_Chr03g0025681

MapMan bin: Protein biosynthesis > aminoacyl-tRNA synthetase activities > phenylalanine-tRNA ligase heterodimer > subunit alpha
Identifier: 17.2.16.1
Parent bin: Protein biosynthesis > aminoacyl-tRNA synthetase activities > phenylalanine-tRNA ligase heterodimer
